One subsystem of AGORA2 Streptococcus pneumoniae 70585, a genome-scale metabolic model of Streptococcus pneumoniae 70585, version 2.01: 471 reactions and 129 genes (part 2 of 3).

reaction | equation | compartment | EC | gene rule | PMID
transport of D-Glucuronate Diclofenac Acyl Glucuronide | Diclofenac Acyl Glucuronide [extracellular space] => Diclofenac Acyl Glucuronide [cytosol] | several | - | 488221.3.2272_58.peg | -
beta-glucuronidase reaction product export Diclofenac | Diclofenac [cytosol] => Diclofenac [extracellular space] | several | - | - | -
transport of D-Glucuronate Di-N-Desethylamiodarone Glucuronide Conjugate (DDEA_Glc) | Di-N-Desethylamiodarone Glucuronide Conjugate (DDEA_Glc) [extracellular space] => Di-N-Desethylamiodarone Glucuronide Conjugate (DDEA_Glc) [cytosol] | several | - | 488221.3.2272_58.peg | -
beta-glucuronidase reaction product export Di-N-Desethylamiodarone (DDEA) | Di-N-Desethylamiodarone (DDEA) [cytosol] => Di-N-Desethylamiodarone (DDEA) [extracellular space] | several | - | - | -
transport of D-Glucuronate Desmethylastemozole Glucuronide | Desmethylastemozole Glucuronide [extracellular space] => Desmethylastemozole Glucuronide [cytosol] | several | - | 488221.3.2272_58.peg | -
beta-glucuronidase reaction product export Desmethylastemizole | Desmethylastemizole [cytosol] => Desmethylastemizole [extracellular space] | several | - | - | -
Gemcitabine (2,2-difluorodeoxycytidine) Purine nucleoside ABC transporter | ATP [cytosol] + Gemcitabine [extracellular space] + H2O [cytosol] => ADP [cytosol] + Gemcitabine [cytosol] + H+ [cytosol] + phosphate [cytosol] | several | - | 488221.3.913_22.peg or 488221.3.914_23.peg or 488221.3.915_24.peg or 488221.3.916_25.peg | -
2,2-Difluorodeoxyuridine export | 2,2-Difluorodeoxyuridine [cytosol] => 2,2-Difluorodeoxyuridine [extracellular space] | several | - | 488221.3.913_22.peg or 488221.3.914_23.peg or 488221.3.915_24.peg or 488221.3.916_25.peg | -
transport of D-Glucuronate Digoxin 16-Glucuronide | Digoxin 16-Glucuronide [extracellular space] => Digoxin 16-Glucuronide [cytosol] | several | - | 488221.3.2272_58.peg | -
beta-glucuronidase reaction product export Digoxin | Digoxin [cytosol] => Digoxin [extracellular space] | several | - | - | -
transport of D-Glucuronate Deleobuvir Glucuronide | Deleobuvir Glucuronide [extracellular space] => Deleobuvir Glucuronide [cytosol] | several | - | 488221.3.2272_58.peg | -
beta-glucuronidase reaction product export Deleobuvir | Deleobuvir [cytosol] => Deleobuvir [extracellular space] | several | - | - | -
beta-glucuronidase reaction product export 5-O-Desmethyl Donepezil | 5-O-Desmethyl Donepezil [cytosol] => 5-O-Desmethyl Donepezil [extracellular space] | several | - | - | -
beta-glucuronidase reaction product export 6-O-Desmethyldonepezil | 6-O-Desmethyldonepezil [cytosol] => 6-O-Desmethyldonepezil [extracellular space] | several | - | - | -
transport of D-Glucuronate Donepezil Metabolite M11 | Donepezil Metabolite M11 [extracellular space] => Donepezil Metabolite M11 [cytosol] | several | - | 488221.3.2272_58.peg | -
transport of D-Glucuronate Donepezil Metabolite M12 | Donepezil Metabolite M12 [extracellular space] => Donepezil Metabolite M12 [cytosol] | several | - | 488221.3.2272_58.peg | -
transport of D-Glucuronate Donepezil Metabolite M13 | Donepezil Metabolite M13 [extracellular space] => Donepezil Metabolite M13 [cytosol] | several | - | 488221.3.2272_58.peg | -
transport of D-Glucuronate Donepezil Metabolite M14 | Donepezil Metabolite M14 [extracellular space] => Donepezil Metabolite M14 [cytosol] | several | - | 488221.3.2272_58.peg | -
beta-glucuronidase reaction product export Donepezil Metabolite M9 | Donepezil Metabolite M9 [cytosol] => Donepezil Metabolite M9 [extracellular space] | several | - | - | -
transport of D-Glucuronate Etravarine Dihydroxylated Glucuronide | Etravarine Dihydroxylated Glucuronide [extracellular space] => Etravarine Dihydroxylated Glucuronide [cytosol] | several | - | 488221.3.2272_58.peg | -
beta-glucuronidase reaction product export Etravarine Dihydroxylated (M4  M5  M6) | Etravarine Dihydroxylated (M4, M5, M6) [cytosol] => Etravarine Dihydroxylated (M4, M5, M6) [extracellular space] | several | - | - | -
transport of D-Glucuronate Dihydroxyvoriconazole Glucuronide | Dihydroxyvoriconazole Glucuronide [extracellular space] => Dihydroxyvoriconazole Glucuronide [cytosol] | several | - | 488221.3.2272_58.peg | -
beta-glucuronidase reaction product export Dihydroxyvoriconazole | Dihydroxyvoriconazole [cytosol] => Dihydroxyvoriconazole [extracellular space] | several | - | - | -
transport of D-Glucuronate Dextrorphan O-Glucuronide | Dextrorphan O-Glucuronide [extracellular space] => Dextrorphan O-Glucuronide [cytosol] | several | - | 488221.3.2272_58.peg | -
beta-glucuronidase reaction product export Dextrorphan | Dextrorphan [cytosol] => Dextrorphan [extracellular space] | several | - | - | -
transport of D-Glucuronate Efavirenz Glucuronide | Efavirenz Glucuronide [extracellular space] => Efavirenz Glucuronide [cytosol] | several | - | 488221.3.2272_58.peg | -
beta-glucuronidase reaction product export Efavirenz | Efavirenz [cytosol] => Efavirenz [extracellular space] | several | - | - | -
transport of D-Glucuronate Eltrombopag Glucuronide (M2) | Eltrombopag Glucuronide (M2) [extracellular space] => Eltrombopag Glucuronide (M2) [cytosol] | several | - | 488221.3.2272_58.peg | -
transport of D-Glucuronate Eltrombopag M3 (Glucuronide Conjugate) | Eltrombopag M3 (Glucuronide Conjugate) [extracellular space] => Eltrombopag M3 (Glucuronide Conjugate) [cytosol] | several | - | 488221.3.2272_58.peg | -
transport of D-Glucuronate Eltrombopag M4 (Glucuronide Conjugate) | Eltrombopag M4 (Glucuronide Conjugate) [extracellular space] => Eltrombopag M4 (Glucuronide Conjugate) [cytosol] | several | - | 488221.3.2272_58.peg | -
beta-glucuronidase reaction product export Eltrombopag | Eltrombopag [cytosol] => Eltrombopag [extracellular space] | several | - | - | -
beta-glucuronidase reaction product export estradiol | Estradiol c [cytosol] => Estradiol c [extracellular space] | several | - | - | -
Transport of estradiol-17-glucuronide | 17beta-estradiol 3-glucosiduronic acid [extracellular space] => 17beta-estradiol 3-glucosiduronic acid [cytosol] | several | - | 488221.3.2272_58.peg | -
beta-glucuronidase reaction product export estriol | Estriol c [cytosol] => Estriol c [extracellular space] | several | - | - | -
beta-glucuronidase reaction product export estrone | Estrone cytosol [cytosol] => Estrone cytosol [extracellular space] | several | - | - | -
Transport of Estrone-3-glucuronide | estrone 3-glucosiduronic acid [extracellular space] => estrone 3-glucosiduronic acid [cytosol] | several | - | 488221.3.2272_58.peg | -
ethanol reversible transport via proton symport | Ethanol [extracellular space] + H+ [extracellular space] <=> Ethanol [cytosol] + H+ [cytosol] | several | - | - | -
transport of D-Glucuronate Ezetimibe Glucuronide | Ezetimibe Glucuronide [extracellular space] => Ezetimibe Glucuronide [cytosol] | several | - | 488221.3.2272_58.peg | -
beta-glucuronidase reaction product export Ezetimibe | Ezetimibe [cytosol] => Ezetimibe [extracellular space] | several | - | - | -
iron (II) transport via ABC system | ATP [cytosol] + Fe2+ [extracellular space] + H2O [cytosol] => ADP [cytosol] + Fe2+ [cytosol] + H+ [cytosol] + phosphate [cytosol] | several | - | - | -
iron (III) transport via ABC system | ATP [cytosol] + Fe3+ [extracellular space] + H2O [cytosol] => ADP [cytosol] + Fe3+ [cytosol] + H+ [cytosol] + phosphate [cytosol] | several | 3.6.3.30 | - | -
Folate Transport by ABCa11 | ATP [cytosol] + Folate [cytosol] + H2O [cytosol] => ADP [cytosol] + Folate [extracellular space] + H+ [cytosol] + phosphate [cytosol] | several | - | 488221.3.2376_26.peg or 488221.3.2377_27.peg or 488221.3.2378_27.peg | -
formate transport via diffusion | Formate [extracellular space] <=> Formate [cytosol] | several | - | - | -
D-fructose transport via PEP:Pyr PTS | D-Fructose [extracellular space] + Phosphoenolpyruvate [cytosol] => D-Fructose 1-phosphate [cytosol] + Pyruvate [cytosol] | several | - | (SP70585_RS08225 or SP70585_RS04525) and (SP70585_RS08225 or SP70585_RS04525) and (SP70585_RS08225 or SP70585_RS04525) and SP70585_RS06125 and unknown gene | -
Transport of D-Fructose via Uniport | D-Fructose [extracellular space] <=> D-Fructose [cytosol] | several | - | - | -
transport of D-Glucuronate fluvstatin-glucuronide | fluvstatin-glucuronide [extracellular space] => fluvstatin-glucuronide [cytosol] | several | - | 488221.3.2272_58.peg | -
transport of D-Glucuronate des-isopropyl-dihydro-fluvastatin-tetranor-glucuronide | des-isopropyl-dihydro-fluvastatin-tetranor-glucuronide [extracellular space] => des-isopropyl-dihydro-fluvastatin-tetranor-glucuronide [cytosol] | several | - | 488221.3.2272_58.peg | -
beta-glucuronidase reaction product export des-isopropyl-dihydro-fluvastatin-tetranor | des-isopropyl-dihydro-fluvastatin-tetranor [cytosol] => des-isopropyl-dihydro-fluvastatin-tetranor [extracellular space] | several | - | - | -
beta-glucuronidase reaction product export fluvastatin | fluvastatin [cytosol] => fluvastatin [extracellular space] | several | - | - | -
Galactitol transport via PEP:Pyr PTS | galactitol [extracellular space] + Phosphoenolpyruvate [cytosol] => Galactitol 1-phosphate [cytosol] + Pyruvate [cytosol] | several | - | unknown genes and SP70585_RS06125 and unknown genes | -
D-galactose transport via ABC system | ATP [cytosol] + D-Galactose [extracellular space] + H2O [cytosol] => ADP [cytosol] + D-Galactose [cytosol] + H+ [cytosol] + phosphate [cytosol] | several | 3.6.3.17 | - | -
D-glucosamine transport via PEP:Pyr PTS | D-Glucosamine [extracellular space] + Phosphoenolpyruvate [cytosol] => D-Glucosamine 6-phosphate [cytosol] + Pyruvate [cytosol] | several | - | unknown gene and SP70585_RS06125 | -
Glycoaldehydye reversible transport | glycolaldehyde [extracellular space] <=> glycolaldehyde [cytosol] | several | - | - | -
transport of D-Glucuronate glucuronide-conjugate of 3-methoxy-acetaminophen | glucuronide-conjugate of 3-methoxy-acetaminophen [extracellular space] => glucuronide-conjugate of 3-methoxy-acetaminophen [cytosol] | several | - | 488221.3.2272_58.peg | -
glucuronate transport in via proton symport | D-glucuronate [extracellular space] + H+ [extracellular space] <=> D-glucuronate [cytosol] + H+ [cytosol] | several | - | - | -
D-glucose transport via ABC system | ATP [cytosol] + D-glucose [extracellular space] + H2O [cytosol] => ADP [cytosol] + D-glucose [cytosol] + H+ [cytosol] + phosphate [cytosol] | several | 3.6.3.17 | ((SP70585_RS09185 or SP70585_RS09715) and (SP70585_RS09180 or SP70585_RS00735 or SP70585_RS09710) and (SP70585_RS09705 or SP70585_RS09175 or SP70585_RS11365)) or SP70585_RS08025 | -
D-glucose transport via PEP:Pyr PTS | D-glucose [extracellular space] + Phosphoenolpyruvate [cytosol] => D-Glucose 6-phosphate [cytosol] + Pyruvate [cytosol] | several | - | (unknown gene and SP70585_RS06125 and unknown genes or (SP70585_RS03955 and SP70585_RS03955) | -
L-glutamine transport via ABC system | ATP [cytosol] + L-glutamine [extracellular space] + H2O [cytosol] => ADP [cytosol] + L-glutamine [cytosol] + H+ [cytosol] + phosphate [cytosol] | several | 3.6.3.21 | 488221.3.1347_24.peg | -
transport of D-Glucuronate Galantamine Glucuronide | Galantamine Glucuronide [extracellular space] => Galantamine Glucuronide [cytosol] | several | - | 488221.3.2272_58.peg | -
beta-glucuronidase reaction product export Galantamine | Galantamine [cytosol] => Galantamine [extracellular space] | several | - | - | -
L-glutamate transport via proton symport, reversible | L-glutamate [extracellular space] + H+ [extracellular space] <=> L-glutamate [cytosol] + H+ [cytosol] | several | - | - | -
Glycyl-L-asparagine transport via ABC system | ATP [cytosol] + Glycyl-L-asparagine [extracellular space] + H2O [cytosol] => ADP [cytosol] + Glycyl-L-asparagine [cytosol] + H+ [cytosol] + phosphate [cytosol] | several | - | SP70585_RS09665 or SP70585_RS09675 or (SP70585_RS09670 or SP70585_RS12595) or (SP70585_RS12095 or SP70585_RS04405 or SP70585_RS09685 or SP70585_RS07755 or SP70585_RS02145) | -
Glycyl-L-aspartate transport via ABC system | ATP [cytosol] + Glycyl-L-aspartate [extracellular space] + H2O [cytosol] => ADP [cytosol] + Glycyl-L-aspartate [cytosol] + H+ [cytosol] + phosphate [cytosol] | several | - | SP70585_RS09665 or SP70585_RS09675 or (SP70585_RS09670 or SP70585_RS12595) or (SP70585_RS12095 or SP70585_RS04405 or SP70585_RS02145 or SP70585_RS09685 or SP70585_RS07755) | -
Glycine betaine transport via ABC system | ATP [cytosol] + glycine betaine [extracellular space] + H2O [cytosol] => ADP [cytosol] + glycine betaine [cytosol] + H+ [cytosol] + phosphate [cytosol] | several | - | SP70585_RS09520 or SP70585_RS09515 | -
Gly-Cys ABC transporter | ATP [cytosol] + Gly-Cys [extracellular space] + H2O [cytosol] => ADP [cytosol] + Gly-Cys [cytosol] + H+ [cytosol] + phosphate [cytosol] | several | - | SP70585_RS09665 or SP70585_RS09675 or (SP70585_RS12595 or SP70585_RS09670) or (SP70585_RS07755 or SP70585_RS09685 or SP70585_RS02145 or SP70585_RS12095 or SP70585_RS04405) | -
Glycerol Transport via Channel | Glycerol [cytosol] <=> Glycerol [extracellular space] | several | - | SP70585_RS11460 | -
Glycyl-L-glutamine transport via ABC system | ATP [cytosol] + Glycyl-L-glutamine [extracellular space] + H2O [cytosol] => ADP [cytosol] + Glycyl-L-glutamine [cytosol] + H+ [cytosol] + phosphate [cytosol] | several | - | SP70585_RS09665 or SP70585_RS09675 or (SP70585_RS09670 or SP70585_RS12595) or (SP70585_RS04405 or SP70585_RS12095 or SP70585_RS07755 or SP70585_RS09685 or SP70585_RS02145) | -
Glycyl-L-glutamate transport via ABC system | ATP [cytosol] + Glycyl-L-glutamate [extracellular space] + H2O [cytosol] => ADP [cytosol] + Glycyl-L-glutamate [cytosol] + H+ [cytosol] + phosphate [cytosol] | several | - | SP70585_RS09665 or SP70585_RS09675 or (SP70585_RS12595 or SP70585_RS09670) or (SP70585_RS12095 or SP70585_RS04405 or SP70585_RS07755 or SP70585_RS09685 or SP70585_RS02145) | -
Transport of Glycylleucine by the Apical Pept1 Amino Acid Transporters | Glycylleucine [extracellular space] + H+ [extracellular space] => Glycylleucine [cytosol] + H+ [cytosol] | several | - | SP70585_RS09665 or SP70585_RS09675 or (SP70585_RS09670 or SP70585_RS12595) or (SP70585_RS12095 or SP70585_RS04405 or SP70585_RS07755 or SP70585_RS09685 or SP70585_RS02145) | -
Glycyl-L-methionine transport via ABC system | ATP [cytosol] + Glycyl-L-methionine [extracellular space] + H2O [cytosol] => ADP [cytosol] + Glycyl-L-methionine [cytosol] + H+ [cytosol] + phosphate [cytosol] | several | - | SP70585_RS09665 or SP70585_RS09675 or (SP70585_RS09670 or SP70585_RS12595) or (SP70585_RS02145 or SP70585_RS09685 or SP70585_RS07755 or SP70585_RS04405 or SP70585_RS12095) | -
Glycyl-L-phenylalanine transport via ABC system | ATP [cytosol] + Glycylphenylalanine [extracellular space] + H2O [cytosol] => ADP [cytosol] + Glycylphenylalanine [cytosol] + H+ [cytosol] + phosphate [cytosol] | several | - | SP70585_RS09665 or SP70585_RS09675 or (SP70585_RS09670 or SP70585_RS12595) or (SP70585_RS02145 or SP70585_RS09685 or SP70585_RS07755 or SP70585_RS12095 or SP70585_RS04405) | -
Glycyl-L-proline transport via ABC system | ATP [cytosol] + Glycylproline [extracellular space] + H2O [cytosol] => ADP [cytosol] + Glycylproline [cytosol] + H+ [cytosol] + phosphate [cytosol] | several | - | SP70585_RS09665 or SP70585_RS09675 or (SP70585_RS12595 or SP70585_RS09670) or (SP70585_RS09685 or SP70585_RS02145 or SP70585_RS07755 or SP70585_RS04405 or SP70585_RS12095) | -
Glycyl-L-tyrosine transport via ABC system | ATP [cytosol] + Glycyl-L-tyrosine [extracellular space] + H2O [cytosol] => ADP [cytosol] + Glycyl-L-tyrosine [cytosol] + H+ [cytosol] + phosphate [cytosol] | several | - | SP70585_RS09665 or SP70585_RS09675 or (SP70585_RS12595 or SP70585_RS09670) or (SP70585_RS04405 or SP70585_RS12095 or SP70585_RS09685 or SP70585_RS07755 or SP70585_RS02145) | -
transport of D-Glucuronate Gemfibrozil 1-O-Beta-Glucuronide | Gemfibrozil 1-O-Beta-Glucuronide [extracellular space] => Gemfibrozil 1-O-Beta-Glucuronide [cytosol] | several | - | 488221.3.2272_58.peg | -
transport of D-Glucuronate M3 Glucuronide | M3 Glucuronide [extracellular space] => M3 Glucuronide [cytosol] | several | - | 488221.3.2272_58.peg | -
beta-glucuronidase reaction product export Gemfibrozil M3 (Benzoic Acid Metabolite) | Gemfibrozil M3 (Benzoic Acid Metabolite) [cytosol] => Gemfibrozil M3 (Benzoic Acid Metabolite) [extracellular space] | several | - | - | -
transport of D-Glucuronate M2 Glucuronide | M2 Glucuronide [extracellular space] => M2 Glucuronide [cytosol] | several | - | 488221.3.2272_58.peg | -
beta-glucuronidase reaction product export Gemfibrozil M2 (Benzyl Alcohol Metabolite) | Gemfibrozil M2 (Benzyl Alcohol Metabolite) [cytosol] => Gemfibrozil M2 (Benzyl Alcohol Metabolite) [extracellular space] | several | - | - | -
transport of D-Glucuronate M1 Glucuronide | M1 Glucuronide [extracellular space] => M1 Glucuronide [cytosol] | several | - | 488221.3.2272_58.peg | -
beta-glucuronidase reaction product export Gemfibrozil M1 (4-Ring Hydroxylated Metabolite) | Gemfibrozil M1 (4-Ring Hydroxylated Metabolite) [cytosol] => Gemfibrozil M1 (4-Ring Hydroxylated Metabolite) [extracellular space] | several | - | - | -
beta-glucuronidase reaction product export Gemfibrozil | Gemfibrozil [cytosol] => Gemfibrozil [extracellular space] | several | - | - | -
transport of D-Glucuronate glucuronide-thiomethyl-acetaminophen conjugate | glucuronide-thiomethyl-acetaminophen conjugate [extracellular space] => glucuronide-thiomethyl-acetaminophen conjugate [cytosol] | several | - | 488221.3.2272_58.peg | -
H2O Transport via Diffusion | H2O [extracellular space] <=> H2O [cytosol] | several | - | - | -
h2s transport (diffusion) | Hydrogen sulfide [extracellular space] <=> Hydrogen sulfide [cytosol] | several | - | - | -
Heme transport via ABC system | ATP [cytosol] + H2O [cytosol] + Protoheme [extracellular space] => ADP [cytosol] + H+ [cytosol] + Protoheme [cytosol] + phosphate [cytosol] | several | 3.6.3.41 | - | -
Mercury (Hg+2) ABC transporter | ATP [cytosol] + H2O [cytosol] + Hg2+ [cytosol] => ADP [cytosol] + H+ [cytosol] + Hg2+ [extracellular space] + phosphate [cytosol] | several | - | SP70585_RS03820 or SP70585_RS10955 | -
L-histidine reversible transport via proton symport | H+ [extracellular space] + L-histidine [extracellular space] <=> H+ [cytosol] + L-histidine [cytosol] | several | - | - | -
Hydroxymethylpyrimidine transport via ABC | 4-Amino-5-hydroxymethyl-2-methylpyrimidine [extracellular space] + ATP [cytosol] + H2O [cytosol] => 4-Amino-5-hydroxymethyl-2-methylpyrimidine [cytosol] + ADP [cytosol] + H+ [cytosol] + phosphate [cytosol] | several | - | 488221.3.789_26.peg or 488221.3.790_29.peg | -
transport of D-Glucuronate Hesperetin 3 7-Diglucuronide | Hesperetin 3,7-Diglucuronide [extracellular space] => Hesperetin 3,7-Diglucuronide [cytosol] | several | - | 488221.3.2272_58.peg | -
transport of D-Glucuronate Hesperetin 3-O-Glucuronide 7-Sulfate | Hesperetin 3-O-Glucuronide 7-Sulfate [extracellular space] => Hesperetin 3-O-Glucuronide 7-Sulfate [cytosol] | several | - | 488221.3.2272_58.peg | -
beta-glucuronidase reaction product export Hesperetin 3-O-Sulfate | Hesperetin 3-O-Sulfate [cytosol] => Hesperetin 3-O-Sulfate [extracellular space] | several | - | - | -
transport of D-Glucuronate Hesperetin 7-O-Glucuronide 3-Sulfate | Hesperetin 7-O-Glucuronide 3-Sulfate [extracellular space] => Hesperetin 7-O-Glucuronide 3-Sulfate [cytosol] | several | - | 488221.3.2272_58.peg | -
beta-glucuronidase reaction product export Hesperetin 7-O-Sulfate | Hesperetin 7-O-Sulfate [cytosol] => Hesperetin 7-O-Sulfate [extracellular space] | several | - | - | -
beta-glucuronidase reaction product export Hesperetin | Hesperetin [cytosol] => Hesperetin [extracellular space] | several | - | - | -
transport of D-Glucuronate ibuprofen acyl glucuronide | ibuprofen acyl glucuronide [extracellular space] => ibuprofen acyl glucuronide [cytosol] | several | - | 488221.3.2272_58.peg | -
beta-glucuronidase reaction product export ibuprofen-S | ibuprofen-S [cytosol] => ibuprofen-S [extracellular space] | several | - | - | -
L-isoleucine transport via ABC system | ATP [cytosol] + H2O [cytosol] + L-isoleucine [extracellular space] => ADP [cytosol] + H+ [cytosol] + L-isoleucine [cytosol] + phosphate [cytosol] | several | - | 488221.3.818_22.peg or 488221.3.820_23.peg or 488221.3.821_26.peg or 488221.3.822_25.peg or 488221.3.823_24.peg | -
Transport of L-Isoleucine  via Diffusion | L-isoleucine [extracellular space] <=> L-isoleucine [cytosol] | several | - | 488221.3.217_29.peg | -
L isoleucine transport in via proton symport | H+ [extracellular space] + L-isoleucine [extracellular space] => H+ [cytosol] + L-isoleucine [cytosol] | several | - | SP70585_RS03375 | -
Transport of L-Isoleucine  via Sodium Symport | L-isoleucine [extracellular space] + Sodium [extracellular space] => L-isoleucine [cytosol] + Sodium [cytosol] | several | - | 488221.3.705_27.peg | -
transport of D-Glucuronate Indomethacin Glucuronide | Indomethacin Glucuronide [extracellular space] => Indomethacin Glucuronide [cytosol] | several | - | 488221.3.2272_58.peg | -
beta-glucuronidase reaction product export Indomethacin | Indomethacin [cytosol] => Indomethacin [extracellular space] | several | - | - | -
Inulin import through ABC transport system | ATP [cytosol] + H2O [cytosol] + Chicory inulin [extracellular space] => ADP [cytosol] + H+ [cytosol] + Chicory inulin [cytosol] + phosphate [cytosol] | several | - | - | -
transport of D-Glucuronate Indanyl Glucuronide M1 | Indanyl Glucuronide M1 [extracellular space] => Indanyl Glucuronide M1 [cytosol] | several | - | 488221.3.2272_58.peg | -
beta-glucuronidase reaction product export Indinavir | Indinavir [cytosol] => Indinavir [extracellular space] | several | - | - | -
transport of D-Glucuronate Isosorbide 5-Mononitrate 2-Beta-D-Glucuronide | Isosorbide 5-Mononitrate 2-Beta-D-Glucuronide [extracellular space] => Isosorbide 5-Mononitrate 2-Beta-D-Glucuronide [cytosol] | several | - | 488221.3.2272_58.peg | -
beta-glucuronidase reaction product export Isosorbide 5-Mononitrate | Isosorbide 5-Mononitrate [cytosol] => Isosorbide 5-Mononitrate [extracellular space] | several | - | - | -
transport of D-Glucuronate Ketoprofen Glucuronide | Ketoprofen Glucuronide [extracellular space] => Ketoprofen Glucuronide [cytosol] | several | - | 488221.3.2272_58.peg | -
beta-glucuronidase reaction product export Ketoprofen (2-(3-Benzoylphenyl)Propionic Acid) | Ketoprofen (2-(3-Benzoylphenyl)Propionic Acid) [cytosol] => Ketoprofen (2-(3-Benzoylphenyl)Propionic Acid) [extracellular space] | several | - | - | -
Lactose transport via PEP:Pyr PTS | Lactose [extracellular space] + Phosphoenolpyruvate [cytosol] => Lactose 6-phosphate [cytosol] + Pyruvate [cytosol] | several | 2.8.3.1 | (SP70585_RS02655 or SP70585_RS06160) or (SP70585_RS06165 or SP70585_RS02645) or (SP70585_RS02655 or SP70585_RS06160) | -
L-leucine transport via ABC system | ATP [cytosol] + H2O [cytosol] + L-leucine [extracellular space] => ADP [cytosol] + H+ [cytosol] + L-leucine [cytosol] + phosphate [cytosol] | several | - | 488221.3.818_22.peg or 488221.3.820_23.peg or 488221.3.821_26.peg or 488221.3.822_25.peg or 488221.3.823_24.peg | -
L-leucine reversible transport via proton symport | H+ [extracellular space] + L-leucine [extracellular space] <=> H+ [cytosol] + L-leucine [cytosol] | several | - | SP70585_RS03375 | -
Transport of L-Leucine via Sodium Symport | L-leucine [extracellular space] + Sodium [extracellular space] => L-leucine [cytosol] + Sodium [cytosol] | several | - | 488221.3.705_27.peg | -
beta-glucuronidase reaction product export Losartan-E3174/ losartan-M6 | Losartan-E3174/ losartan-M6 [cytosol] => Losartan-E3174/ losartan-M6 [extracellular space] | several | - | - | -
transport of D-Glucuronate Losartan-N1-glucuronide | Losartan-N1-glucuronide [extracellular space] => Losartan-N1-glucuronide [cytosol] | several | - | 488221.3.2272_58.peg | -
transport of D-Glucuronate Losartan-M4 (glucuronide derivative) | Losartan-M4 (glucuronide derivative) [extracellular space] => Losartan-M4 (glucuronide derivative) [cytosol] | several | - | 488221.3.2272_58.peg | -
transport of D-Glucuronate Losartan-N2-glucuronide / Losartan-M7 | Losartan-N2-glucuronide / Losartan-M7 [extracellular space] => Losartan-N2-glucuronide / Losartan-M7 [cytosol] | several | - | 488221.3.2272_58.peg | -
beta-glucuronidase reaction product export Losartan | Losartan [cytosol] => Losartan [extracellular space] | several | - | - | -
L-lysine reversible transport via proton symport | H+ [extracellular space] + L-lysine [extracellular space] <=> H+ [cytosol] + L-lysine [cytosol] | several | - | 488221.3.533_28.peg | -
L-Lactate Reversible Transport via Proton Symport | H+ [extracellular space] + L-lactate [extracellular space] <=> H+ [cytosol] + L-lactate [cytosol] | several | - | - | -
maltohexaose transport via ABC system | ATP [cytosol] + H2O [cytosol] + Maltohexaose [extracellular space] => ADP [cytosol] + H+ [cytosol] + Maltohexaose [cytosol] + phosphate [cytosol] | several | - | SP70585_RS11005 or SP70585_RS11010 or SP70585_RS11000 | -
Maltotriose transport via ABC system | ATP [cytosol] + H2O [cytosol] + maltotriose [extracellular space] => ADP [cytosol] + H+ [cytosol] + maltotriose [cytosol] + phosphate [cytosol] | several | 3.6.3 | unknown gene and SP70585_RS11005 and SP70585_RS11000 and SP70585_RS11010 | -
maltose transport via ABC system | ATP [cytosol] + H2O [cytosol] + Maltose [extracellular space] => ADP [cytosol] + H+ [cytosol] + Maltose [cytosol] + phosphate [cytosol] | several | 3.6.3.19 | ((SP70585_RS09180 or SP70585_RS00735 or SP70585_RS09710) and (SP70585_RS11365 or SP70585_RS09175 or SP70585_RS09705) and (SP70585_RS09715 or SP70585_RS09185)) or SP70585_RS08025 or (SP70585_RS11010 and SP70585_RS11005 and SP70585_RS11000) | -
maltose transport via PEP:Pyr PTS | Maltose [extracellular space] + Phosphoenolpyruvate [cytosol] => Maltose 6-phosphate [cytosol] + Pyruvate [cytosol] | several | - | SP70585_RS03955 and unknown gene and SP70585_RS06125 and SP70585_RS03955 | -
mannotriose transport via ABC transporter | ATP [cytosol] + H2O [cytosol] + mannotriose (beta-1,4) [extracellular space] => ADP [cytosol] + H+ [cytosol] + mannotriose (beta-1,4) [cytosol] + phosphate [cytosol] | several | - | - | -
D-mannose transport via PEP:Pyr PTS | D-Mannose [extracellular space] + Phosphoenolpyruvate [cytosol] => D-Mannose 6-phosphate [cytosol] + Pyruvate [cytosol] | several | - | SP70585_RS01690 or (SP70585_RS01695 and SP70585_RS01700 and SP70585_RS06125 and unknown gene and SP70585_RS01700) | -
transport of D-Glucuronate Midazolam-glucuronide | Midazolam-Glucuronide [extracellular space] => Midazolam-Glucuronide [cytosol] | several | - | 488221.3.2272_58.peg | -
transport of D-Glucuronate Midazolam Glucuronide | Midazolam Glucuronide [extracellular space] => Midazolam Glucuronide [cytosol] | several | - | 488221.3.2272_58.peg | -
beta-glucuronidase reaction product export Midazolam | Midazolam [cytosol] => Midazolam [extracellular space] | several | - | - | -
L-methionyl-L-alanine transport via ABC system | ATP [cytosol] + H2O [cytosol] + L-methionyl-L-alanine [extracellular space] => ADP [cytosol] + H+ [cytosol] + L-methionyl-L-alanine [cytosol] + phosphate [cytosol] | several | - | SP70585_RS09665 or SP70585_RS09675 or (SP70585_RS12595 or SP70585_RS09670) or (SP70585_RS09685 or SP70585_RS02145 or SP70585_RS07755 or SP70585_RS12095 or SP70585_RS04405) | -
D-methionine transport via ABC system | ATP [cytosol] + H2O [cytosol] + D-Methionine [extracellular space] => ADP [cytosol] + H+ [cytosol] + D-Methionine [cytosol] + phosphate [cytosol] | several | - | SP70585_RS01115 and unknown gene and SP70585_RS01100 | -
L-methionine S-oxide transport via ABC system | ATP [cytosol] + H2O [cytosol] + L-Methionine Sulfoxide [extracellular space] => ADP [cytosol] + H+ [cytosol] + L-Methionine Sulfoxide [cytosol] + phosphate [cytosol] | several | - | SP70585_RS01100 and unknown gene and SP70585_RS01115 | -
L-methionine R-oxide transport via ABC system | ATP [cytosol] + H2O [cytosol] + L-methionine-R-sulfoxide [extracellular space] => ADP [cytosol] + H+ [cytosol] + L-methionine-R-sulfoxide [cytosol] + phosphate [cytosol] | several | - | SP70585_RS01100 and SP70585_RS01115 and unknown gene | -
L-methionine transport via ABC system | ATP [cytosol] + H2O [cytosol] + L-methionine [extracellular space] => ADP [cytosol] + H+ [cytosol] + L-methionine [cytosol] + phosphate [cytosol] | several | - | 488221.3.2084_23.peg or 488221.3.2112_23.peg or 488221.3.220_25.peg or 488221.3.223_24.peg or 488221.3.554_26.peg or 488221.3.556_27.peg or 488221.3.557_28.peg | -
transport of D-Glucuronate Misonidazole Glucuronide | Misonidazole Glucuronide [extracellular space] => Misonidazole Glucuronide [cytosol] | several | - | 488221.3.2272_58.peg | -
beta-glucuronidase reaction product export Misonidazole | Misonidazole [cytosol] => Misonidazole [extracellular space] | several | - | - | -
Menaquinone secretion (menaquinone 7) | Menaquinone 7 [extracellular space] => Menaquinone 7 [cytosol] | several | - | - | -
mannitol transport via PEP:Pyr PTS | D-Mannitol [extracellular space] + Phosphoenolpyruvate [cytosol] => D-Mannitol 1-phosphate [cytosol] + Pyruvate [cytosol] | several | - | SP70585_RS02300 and SP70585_RS02310 and unknown gene and SP70585_RS06125 and SP70585_RS02300 | -
manganese transport via ABC system | ATP [cytosol] + H2O [cytosol] + Mn2+ [extracellular space] => ADP [cytosol] + H+ [cytosol] + Mn2+ [cytosol] + phosphate [cytosol] | several | 3.6.3.35 | SP70585_RS08380 and SP70585_RS08370 and unknown gene and SP70585_RS08375 | -
transport of D-Glucuronate Morphine 3-Glucuronide | Morphine 3-Glucuronide [extracellular space] => Morphine 3-Glucuronide [cytosol] | several | - | 488221.3.2272_58.peg | -
transport of D-Glucuronate Morphine 6-Glucuronide | Morphine 6-Glucuronide [extracellular space] => Morphine 6-Glucuronide [cytosol] | several | - | 488221.3.2272_58.peg | -
beta-glucuronidase reaction product export Morphine | Morphine [cytosol] => Morphine [extracellular space] | several | - | - | -
transport of D-Glucuronate Metronidazole Beta-D-Glucuronide | Metronidazole Beta-D-Glucuronide [extracellular space] => Metronidazole Beta-D-Glucuronide [cytosol] | several | - | 488221.3.2272_58.peg | -
beta-glucuronidase reaction product export Metronidazole | Metronidazole [cytosol] => Metronidazole [extracellular space] | several | - | - | -
Nicotinic acid transport in via ABC transporter | ATP [cytosol] + H2O [cytosol] + Nicotinate [extracellular space] => ADP [cytosol] + H+ [cytosol] + Nicotinate [cytosol] + phosphate [cytosol] | several | - | 488221.3.1322.peg | -
Sodium Proton Antiporter (H:Na Is 1:1) | H+ [extracellular space] + Sodium [cytosol] <=> H+ [cytosol] + Sodium [extracellular space] | several | - | SP70585_RS03500 or (SP70585_RS03500 and unknown gene) | -
Nicotinamide transport by proton symport reversible | H+ [cytosol] + Nicotinamide [cytosol] <=> H+ [extracellular space] + Nicotinamide [extracellular space] | several | - | - | -
Transport of Ammonium ion | Ammonium [extracellular space] <=> Ammonium [cytosol] | several | 3.2.1.18 | - | -
NMN permease | NMN [extracellular space] => NMN [cytosol] | several | - | 488221.3.1985_8.peg | -
transport of D-Glucuronate Nisoldipine (M5) Glucuronide | Nisoldipine (M5) Glucuronide [extracellular space] => Nisoldipine (M5) Glucuronide [cytosol] | several | - | 488221.3.2272_58.peg | -

Subsystem: Transport, extracellular